Tricarboxylic acid cycle in Neptunomonas qingdaonensis

Class: Carbohydrate metabolism. Proteins placed by automatic annotation (unreviewed entries).

Sub-pathway: succinate from succinyl-CoA (ligase route)
Step 1 of 1: succinate--CoA ligase (ADP-forming) (EC 6.2.1.5); succinate--CoA ligase (GDP-forming) (EC 6.2.1.4). Genes: sucC (SAMN05216175_104211, A0A1I2Q6F0), sucD (SAMN05216175_104210, A0A1I2QAW1)
  succinate + ATP + CoA = succinyl-CoA + ADP + phosphate [RHEA:17661]
  GTP + succinate + CoA = succinyl-CoA + GDP + phosphate [RHEA:22120]

Sub-pathway: fumarate from succinate (eukaryal route)
Step 1 of 1: succinate dehydrogenase (EC 1.3.5.1). Genes: SAMN05216175_104216 (A0A1I2Q541)
  a quinone + succinate = fumarate + a quinol [RHEA:40523]

Sub-pathway: (S)-malate from fumarate
Step 1 of 1: fumarate hydratase (EC 4.2.1.2). Genes: fumC (SAMN05216175_113115, A0A1I2UMP9)
  (S)-malate = fumarate + H2O [RHEA:12460]

Sub-pathway: oxaloacetate from (S)-malate (quinone route)
Step 1 of 1: malate dehydrogenase (quinone) (EC 1.1.5.4). Genes: mqo (SAMN05216175_108107, A0A1I2SUD1)
  (S)-malate + a quinone = a quinol + oxaloacetate [RHEA:46012]

Sub-pathway: isocitrate from oxaloacetate
Step 1 of 2: citrate synthase (unknown stereospecificity) (EC 2.3.3.16); citrate (Si)-synthase (EC 2.3.3.1). Genes: SAMN05216175_104219 (A0A1I2QBW9)
  oxaloacetate + acetyl-CoA + H2O = citrate + CoA + H(+) [RHEA:16845]
Step 1 of 2: citrate synthase (unknown stereospecificity) (EC 2.3.3.16); citrate (Si)-synthase (EC 2.3.3.1); 2-methylcitrate synthase (EC 2.3.3.5). Genes: SAMN05216175_11473 (A0A1I2UVW5)
  oxaloacetate + acetyl-CoA + H2O = citrate + CoA + H(+) [RHEA:16845]
  propanoyl-CoA + oxaloacetate + H2O = (2S,3S)-2-methylcitrate + CoA + H(+) [RHEA:23780]
Step 2 of 2: aconitate hydratase (EC 4.2.1.3). Genes: SAMN05216175_10795 (A0A1I2SBB9)
  citrate = D-threo-isocitrate [RHEA:10336]
Step 2 of 2: aconitate hydratase (EC 4.2.1.3); 2-methylisocitrate dehydratase (EC 4.2.1.99). Genes: SAMN05216175_1223 (A0A1I2W3Q4)
  citrate = D-threo-isocitrate [RHEA:10336]
  (2S,3R)-3-hydroxybutane-1,2,3-tricarboxylate = 2-methyl-cis-aconitate + H2O [RHEA:17941]

Not placed at a step:
Other members. Genes: SAMN05216175_104217 (A0A1I2Q3X8)
